fatty acid biosynthesis initiation I

Organism: Carica papaya
Source: PapayaCyc enzyme list, placed on PMN pathways by enzyme name (computationally predicted pathway/genome database)

Reactions in order:
1. acetyl-CoA + a [carboxyl-carrier protein dimer]-N6-carboxybiotinyl-L-lysine => malonyl-CoA + a [biotin carboxyl-carrier-protein dimer]-N6-biotinyl-L-lysine (EC 2.1.3.15; RXN0-5055)
   no enzyme is linked to this step in the database
2. malonyl-CoA + a soluble [acyl-carrier protein] => coenzyme A + a malonyl-[acp] (EC 2.3.1.39; MALONYL-COA-ACP-TRANSACYL-RXN)
   enzyme: [acyl-carrier-protein] S-malonyltransferase, encoded by EVM.TU.SUPERCONTIG_2.364
3. acetyl-CoA + a malonyl-[acp] + H+ => an acetoacetyl-[acp] + coenzyme A + CO2 (EC 2.3.1.180; 2.3.1.180-RXN)
   enzyme: beta-ketoacyl-ACP synthase, encoded by EVM.TU.SUPERCONTIG_29.131

Genes (2): EVM.TU.SUPERCONTIG_2.364, EVM.TU.SUPERCONTIG_29.131

Identifier: PWY-4381
Synonyms: de novo fatty acid biosynthesis, initial reactions; fatty acid biosynthesis initiation (bacteria and plants)
Pathway class: Fatty Acid Biosynthesis Initiation
Part of: superpathway of fatty acid biosynthesis II (plant)
Linked pathways: an acetoacetyl-[acp] -> palmitate biosynthesis II (bacteria and plants) -> fatty acid elongation -- saturated; acetyl-CoA -> pyruvate decarboxylation to acetyl CoA
Evidence in the reference record: experimental

Summary (from the reference record of this pathway):
Plant fatty acids are synthesized mainly in leaf mesophyll cells, seeds, and oil-accumulating fruits. The process occurs mainly in plastids, although mitochondria are also capable of synthesizing fatty acids [PMID 14660674]. The initial condensation of an acetyl group and a malonyl group to give rise to acetoacetyl-ACP is carried out by the condensing enzyme β-ketoacyl-[acp] synthase III. This plant enzyme specifically uses a malonyl-[acp] and acetyl-CoA. There is no evidence for the existence of a other enzymes capable of using acetyl-ACP, as seen in bacteria (see superpathway of fatty acid biosynthesis initiation) [PMID 12624762]. acetyl-CoA carboxylase complex is the controlling point for the flux of carbon into lipids. It is a biotin-containing multi-enzyme complex with two activities, biotin carboxylase and carboxyl transferase, catalyzing two half reactions condensing HCO3- with acetyl-CoA to yield malonyl-CoA: 1) a [biotin carboxyl-carrier-protein dimer]-N6-biotinyl-L-lysine + hydrogen carbonate + ATP => phosphate + a [carboxyl-carrier protein dimer]-N6-carboxybiotinyl-L-lysine + ADP + H+ (biotin carboxylase) 2) acetyl-CoA + a [carboxyl-carrier protein dimer]-N6-carboxybiotinyl-L-lysine => malonyl-CoA + a [biotin carboxyl-carrier-protein dimer]-N6-biotinyl-L-lysine (carboxyl transferase) Plants generally have two isoforms of acetyl-CoA carboxylase, the heteromeric form and the homomeric form. The heteromeric form (seen here) is plastid-localized and is involved in fatty acid biosynthesis. The homomeric form is cytosolic and is involved in very-long-chain fatty acid biosynthesis and synthesis of flavonoids.
